Organism: Dehalogenimonas formicexedens. Proteins placed by automatic annotation (unreviewed entries).

Sub-pathway: 5-aminolevulinate from L-glutamyl-tRNA(Glu)
Step 1 of 2: glutamyl-tRNA reductase (EC 1.2.1.70). Genes: hemA (Dform_01787, A0A1P8F9G3)
  (S)-4-amino-5-oxopentanoate + tRNA(Glu) + NADP(+) = L-glutamyl-tRNA(Glu) + NADPH + H(+) [RHEA:12344]
Step 2 of 2: glutamate-1-semialdehyde 2,1-aminomutase (EC 5.4.3.8). Genes: hemL (Dform_01783, A0A1P8F9J0)
  (S)-4-amino-5-oxopentanoate = 5-aminolevulinate [RHEA:14265]

Sub-pathway: coproporphyrinogen-III from 5-aminolevulinate
Step 1 of 4: porphobilinogen synthase (EC 4.2.1.24). Genes: hemB (Dform_01784, A0A1P8F9I2)
  2 5-aminolevulinate = porphobilinogen + 2 H2O + H(+) [RHEA:24064]

Pathway: protoporphyrin-IX biosynthesis (porphyrin-containing compound metabolism) in Dehalogenimonas formicexedens.
